DTTP biosynthesis in Priestia aryabhattai

Class: Pyrimidine metabolism. Proteins placed by automatic annotation (unreviewed entries).

Member: thymidylate synthase (EC 2.1.1.45). Genes: thyA (HNP21_003963, A0A1S2C2Y2)
  dUMP + (6R)-5,10-methylene-5,6,7,8-tetrahydrofolate = 7,8-dihydrofolate + dTMP [RHEA:12104]
